External stimuli response > multi-stress
Panicum hallii, MapMan bin assignment (PLAZA 5.0)

Identifier: 26.12
Parent bin: External stimuli response
Child terms with annotated genes: External stimuli response > multi-stress > regulatory protein (TSPO) (2)

External stimuli response > multi-stress > regulatory protein (TSPO) (2):
Pahal.3G120400, Pahal.5G327700
